Organism: Paramormyrops kingsleyae. Proteins placed by automatic annotation (unreviewed entries).

Member: aldose 1-epimerase (EC 5.1.3.3). Genes: ENSPKIG00000022715.1 (A0A3B3QJY5)
  alpha-D-glucose = beta-D-glucose [RHEA:10264]
  alpha-D-galactose = beta-D-galactose [RHEA:28675]
Member: hexokinase (EC 2.7.1.1); glucokinase (EC 2.7.1.2). Genes: ENSPKIG00000008533.1 (A0A3B3S4Y8)
  D-glucose + ATP = D-glucose 6-phosphate + ADP + H(+) [RHEA:17825]
  a D-hexose + ATP = a D-hexose 6-phosphate + ADP + H(+) [RHEA:22740]
Member: hexokinase (EC 2.7.1.1); glucokinase (EC 2.7.1.2). Genes: ENSPKIG00000011519.1 (A0A3B3SJF1), ENSPKIG00000011693.1 (A0A3B3SKE5), ENSPKIG00000014402.1 (A0A3B3SZ09)
  D-glucose + ATP = D-glucose 6-phosphate + ADP + H(+) [RHEA:17825]
  a D-hexose + ATP = a D-hexose 6-phosphate + ADP + H(+) [RHEA:22740]
  D-fructose + ATP = D-fructose 6-phosphate + ADP + H(+) [RHEA:16125]
Member: hexokinase (EC 2.7.1.1); glucokinase (EC 2.7.1.2). Genes: ENSPKIG00000019104.1 (A0A3B3Q4W4)
  D-glucose + ATP = D-glucose 6-phosphate + ADP + H(+) [RHEA:17825]
  a D-hexose + ATP = a D-hexose 6-phosphate + ADP + H(+) [RHEA:22740]
  D-fructose + ATP = D-fructose 6-phosphate + ADP + H(+) [RHEA:16125]
  D-mannose + ATP = D-mannose 6-phosphate + ADP + H(+) [RHEA:11028]

Pathway: hexose metabolism (carbohydrate metabolism) in Paramormyrops kingsleyae.
